Pathway: Pyrimidine metabolism - Sulfuricaulis limicola
KEGG pathway slim00240
Organism: Sulfuricaulis limicola (Prokaryotes > Bacteria > other Gammaproteobacteria > Sulfuricaulis)
Derived from the reference map by orthology, which does not show that the pathway is active here.
Class: Metabolism > Nucleotide metabolism

De novo pyrimidine biosynthesis, glutamine (+ PRPP) => UMP (module M00051, partly present)
1) L-Glutamine => Carbamoyl phosphate. 2 ATP + L-Glutamine + HCO3- + H2O <=> 2 ADP + Orthophosphate + L-Glutamate + Carbamoyl phosphate (R00575, EC 6.3.5.5). Catalysed by carbamoyl-phosphate synthase large subunit: SCL_1204, SCL_2077; carbamoyl-phosphate synthase small subunit: SCL_2078.
2) Carbamoyl phosphate => N-Carbamoyl-L-aspartate. Carbamoyl phosphate + L-Aspartate <=> Orthophosphate + N-Carbamoyl-L-aspartate (R01397, EC 2.1.3.2). Catalysed by aspartate carbamoyltransferase catalytic subunit: SCL_2451.
3) N-Carbamoyl-L-aspartate <=> (S)-Dihydroorotate. (S)-Dihydroorotate + H2O <=> N-Carbamoyl-L-aspartate (R01993, EC 3.5.2.3). Catalysed by dihydroorotase: SCL_2380, SCL_2452.
4) (S)-Dihydroorotate <=> Orotate. (S)-Dihydroorotate + Quinone <=> Orotate + Hydroquinone (R01868, EC 1.3.5.2). Catalysed by dihydroorotate dehydrogenase: SCL_2001.
5) Orotate + 5-Phospho-alpha-D-ribose 1-diphosphate <=> Orotidine 5'-phosphate. Orotidine 5'-phosphate + Diphosphate <=> Orotate + 5-Phospho-alpha-D-ribose 1-diphosphate (R01870, EC 2.4.2.10). Catalysed by orotate phosphoribosyltransferase: SCL_2465.
6) Orotidine 5'-phosphate => UMP. Orotidine 5'-phosphate <=> UMP + CO2 (R00965, EC 4.1.1.23). Catalysed by orotidine-5'-phosphate decarboxylase: SCL_1188.

Pyrimidine deoxyribonucleotide biosynthesis, UDP => dTTP (module M00938, partly present)
1) UDP => dUDP. dUDP + Thioredoxin disulfide + H2O <=> Thioredoxin + UDP (R02018, EC 1.17.4.1). Catalysed by ribonucleoside-diphosphate reductase alpha chain: SCL_0751, SCL_2529.
2) dUDP <=> dUTP. Reaction R02331. No gene is listed for this step.
3) dUTP => dUMP. dUTP + H2O <=> dUMP + Diphosphate (R02100, EC 3.6.1.23). Catalysed by dUTP diphosphatase: SCL_0475.
4) dUMP => dTMP. dUMP + 5,10-Methylenetetrahydrofolate <=> Dihydrofolate + dTMP (R02101, EC 2.1.1.45). Catalysed by thymidylate synthase: SCL_1884.
5) dTMP => dTDP. ATP + dTMP <=> ADP + dTDP (R02094, EC 2.7.4.9). Catalysed by dTMP kinase: SCL_1376.
6) dTDP <=> dTTP. Reaction R02093. No gene is listed for this step.

Pyrimidine ribonucleotide biosynthesis, UMP => UDP/UTP,CDP/CTP (module M00052, partly present)
1) UMP <=> UDP. ATP + UMP <=> ADP + UDP (R00158, EC 2.7.4.22). Catalysed by uridylate kinase: SCL_1636.
2) UDP <=> UTP. Reaction R00156. No gene is listed for this step.
3) UTP => CTP. ATP + UTP + Ammonia <=> ADP + Orthophosphate + CTP (R00571, EC 6.3.4.2). Catalysed by CTP synthase: SCL_1549. Alternatively: ATP + UTP + L-Glutamine + H2O <=> ADP + Orthophosphate + CTP + L-Glutamate (R00573, EC 6.3.4.2). Catalysed by CTP synthase: SCL_1549.
4) CTP <=> CDP. Reaction R00570. No gene is listed for this step.

Further reactions
* Uracil => UMP. UMP + Diphosphate <=> Uracil + 5-Phospho-alpha-D-ribose 1-diphosphate (R00966, EC 2.4.2.9). Catalysed by pyrimidine operon attenuation protein / uracil phosphoribosyltransferase: SCL_2450.
* UMP => Uridine. UMP + H2O <=> Uridine + Orthophosphate (R00963, EC 3.1.3.5). Catalysed by 5'/3'-nucleotidase: SCL_1493.
* Uridine <=> Uracil. Uridine + Orthophosphate <=> Uracil + alpha-D-Ribose 1-phosphate (R01876, EC 2.4.2.2). Catalysed by purine/pyrimidine-nucleoside phosphorylase: SCL_0806.
* dUMP => dUDP. ATP + dUMP <=> ADP + dUDP (R02098, EC 2.7.4.9). Catalysed by dTMP kinase: SCL_1376.
* dUMP => Deoxyuridine. dUMP + H2O <=> Deoxyuridine + Orthophosphate (R02102, EC 3.1.3.5). Catalysed by 5'/3'-nucleotidase: SCL_1493.
* dTMP => Thymidine. dTMP + H2O <=> Thymidine + Orthophosphate (R01569, EC 3.1.3.5). Catalysed by 5'/3'-nucleotidase: SCL_1493.
* Thymidine <=> Thymine + 2-Deoxy-D-ribose 1-phosphate. Thymidine + Orthophosphate <=> Thymine + 2-Deoxy-D-ribose 1-phosphate (R01570, EC 2.4.2.2). Catalysed by purine/pyrimidine-nucleoside phosphorylase: SCL_0806.
* dTTP => dTMP. dTTP + H2O <=> dTMP + Diphosphate (R11323, EC 3.6.1.-). Catalysed by nucleoside triphosphate pyrophosphatase: SCL_0737.
* UTP => UMP. UTP + H2O <=> UMP + Diphosphate (R00662, EC 3.6.1.-). Catalysed by nucleoside triphosphate pyrophosphatase: SCL_0737.
* CTP => CMP. CTP + H2O <=> CMP + Diphosphate (R00515, EC 3.6.1.-). Catalysed by nucleoside triphosphate pyrophosphatase: SCL_0737.
* Cytosine <=> Cytidine. Cytidine + Orthophosphate <=> Cytosine + alpha-D-Ribose 1-phosphate (R02296, EC 2.4.2.2). Catalysed by purine/pyrimidine-nucleoside phosphorylase: SCL_0806.
* CMP => Cytidine. CMP + H2O <=> Cytidine + Orthophosphate (R00511, EC 3.1.3.5). Catalysed by 5'/3'-nucleotidase: SCL_1493.
* CMP <=> CDP. ATP + CMP <=> ADP + CDP (R00512, EC 2.7.4.25). Catalysed by CMP/dCMP kinase: SCL_1183.
* CDP => dCDP. dCDP + Thioredoxin disulfide + H2O <=> Thioredoxin + CDP (R02024, EC 1.17.4.1). Catalysed by ribonucleoside-diphosphate reductase alpha chain: SCL_0751, SCL_2529.
* dCMP => Deoxycytidine. dCMP + H2O <=> Deoxycytidine + Orthophosphate (R01664, EC 3.1.3.5). Catalysed by 5'/3'-nucleotidase: SCL_1493.
* dCMP <=> dCDP. ATP + dCMP <=> ADP + dCDP (R01665, EC 2.7.4.25). Catalysed by CMP/dCMP kinase: SCL_1183.
* dCTP => dUTP. dCTP + H2O <=> dUTP + Ammonia (R02325, EC 3.5.4.13). Catalysed by dCTP deaminase: SCL_0821.
* P1,P4-Bis(5'-uridyl) tetraphosphate => UTP. P1,P4-Bis(5'-uridyl) tetraphosphate + H2O <=> UTP + UMP (R00969, EC 3.6.1.17). Catalysed by bis(5'-nucleosidyl)-tetraphosphatase: SCL_0076.
* 2',3'-Cyclic UMP => 3'-UMP. 2',3'-Cyclic UMP + H2O <=> 3'-UMP (R03538, EC 3.1.4.16). Catalysed by 2',3'-cyclic-nucleotide 2'-phosphodiesterase: SCL_2570.
* 3'-UMP => Uridine. 3'-UMP + H2O <=> Uridine + Orthophosphate (R01877, EC 3.1.3.6). Catalysed by 5'/3'-nucleotidase: SCL_1493.
* 2',3'-Cyclic CMP => 3'-CMP. 2',3'-Cyclic CMP + H2O <=> 3'-CMP (R03929, EC 3.1.4.16). Catalysed by 2',3'-cyclic-nucleotide 2'-phosphodiesterase: SCL_2570.
* 3'-CMP => Cytidine. 3'-CMP + H2O <=> Cytidine + Orthophosphate (R02370, EC 3.1.3.6). Catalysed by 5'/3'-nucleotidase: SCL_1493.
